MapMan bin: Cell wall organisation > pectin > homogalacturonan
Species: Ceratophyllum demersum
Database: MapMan bin assignment (PLAZA 5.0)
Identifier: 21.3.1
Parent bin: Cell wall organisation > pectin
Child terms with annotated genes: Cell wall organisation > pectin > homogalacturonan > biosynthesis (11); Cell wall organisation > pectin > homogalacturonan > modification and degradation (61)

Cell wall organisation > pectin > homogalacturonan > biosynthesis (11):
CDE07G0244 CDE07G1278 CDE04G3089 CDE04G3282 CDE06G2321 CDE04G0571 CDE04G1219 CDE11G0250 CDE06G2059 CDE12G0174 CDE06G0250

Cell wall organisation > pectin > homogalacturonan > modification and degradation (61):
- CDE05G1817
- CDE06G2122
- CDE02G3742
- CDE08G0530
- CDE09G0995
- CDE05G2203
- CDE07G1223
- CDE09G0385
- CDE05G1891
- CDE05G1771
- CDE05G1772
- CDE08G1294
- CDE05G2547
- CDE07G1924
- CDE05G3565
- CDE10G0026
- CDE07G1086
- CDE12G0414
- CDE02G3252
- CDE09G1055
- CDE06G1391
- CDE08G1050
- CDE01G0201
- CDE05G2372
- CDE09G1404
- CDE02G3872
- CDE02G4479
- CDE10G1338
- CDE11G0140
- CDE07G0782
- CDE05G1099
- CDE05G2078
- CDE05G3636
- CDE11G0258
- CDE11G0711
- CDE06G0298
- CDE04G3730
- CDE05G3122
- CDE07G1988
- CDE06G0810
- CDE05G1974
- CDE09G0064
- CDE05G1126
- CDE06G2182
- CDE02G4482
- CDE01G0357
- CDE04G0661
- CDE05G0667
- CDE11G0111
- CDE06G2419
- CDE02G3987
- CDE07G0068
- CDE05G1893
- CDE05G1649
- CDE11G0567
- CDE05G2652
- CDE06G2368
- CDE02G1121
- CDE07G1234
- CDE10G0748
- CDE06G1676
